Acarbose and validamycin biosynthesis - Ralstonia mannitolilytica
KEGG pathway rmn00525
Organism: Ralstonia mannitolilytica (Prokaryotes > Bacteria > Betaproteobacteria > Ralstonia)
Derived from the reference map by orthology, which does not show that the pathway is active here.
Only part of this genome's gene assignments is listed here.
Class: Metabolism > Biosynthesis of other secondary metabolites

[Reactions]
  D-Glucose 1-phosphate => dTDP-glucose. dTTP + D-Glucose 1-phosphate <=> Diphosphate + dTDP-glucose (R02328, EC 2.7.7.24). Catalysed by glucose-1-phosphate thymidylyltransferase: TK49_07475.
  dTDP-glucose => dTDP-4-oxo-6-deoxy-D-glucose. dTDP-glucose <=> dTDP-4-oxo-6-deoxy-D-glucose + H2O (R06513, EC 4.2.1.46). Catalysed by dTDP-glucose 4,6-dehydratase: TK49_07465.
